A KEGG organism pathway
Organism: Desulfofarcimen acetoxidans (Prokaryotes > Bacteria > Clostridia > Desulfofarcimen)
Genes are placed on KEGG's reference pathway by orthology. The organism may not use every step.

Reaction sequence 1:
1) UMP <=> UDP. ATP + UMP <=> ADP + UDP (R00158, EC 2.7.4.22). Catalysed by uridylate kinase: Dtox_3211.
2) UDP <=> UTP. ATP + UDP <=> ADP + UTP (R00156, EC 2.7.4.6). Catalysed by nucleoside-diphosphate kinase: Dtox_0230.
3) UTP => CTP. ATP + UTP + Ammonia <=> ADP + Orthophosphate + CTP (R00571, EC 6.3.4.2). Catalysed by CTP synthase: Dtox_0054. Alternatively: ATP + UTP + L-Glutamine + H2O <=> ADP + Orthophosphate + CTP + L-Glutamate (R00573, EC 6.3.4.2). Catalysed by CTP synthase: Dtox_0054.
4) CTP <=> CDP. ATP + CDP <=> ADP + CTP (R00570, EC 2.7.4.6). Catalysed by nucleoside-diphosphate kinase: Dtox_0230.

Reaction sequence 2:
1) L-Glutamine => Carbamoyl phosphate. 2 ATP + L-Glutamine + HCO3- + H2O <=> 2 ADP + Orthophosphate + L-Glutamate + Carbamoyl phosphate (R00575, EC 6.3.5.5). Catalysed by carbamoyl-phosphate synthase large subunit: Dtox_1133, Dtox_2352; carbamoyl-phosphate synthase small subunit: Dtox_2353.
2) Carbamoyl phosphate => N-Carbamoyl-L-aspartate. Carbamoyl phosphate + L-Aspartate <=> Orthophosphate + N-Carbamoyl-L-aspartate (R01397, EC 2.1.3.2). Catalysed by aspartate carbamoyltransferase catalytic subunit: Dtox_2355.
3) N-Carbamoyl-L-aspartate <=> (S)-Dihydroorotate. (S)-Dihydroorotate + H2O <=> N-Carbamoyl-L-aspartate (R01993, EC 3.5.2.3). Catalysed by dihydroorotase: Dtox_2354.
4) (S)-Dihydroorotate <=> Orotate. (S)-Dihydroorotate + NAD+ <=> Orotate + H+ + NADH (R01869, EC 1.3.1.14). Catalysed by dihydroorotate dehydrogenase electron transfer subunit: Dtox_2351; dihydroorotate dehydrogenase (NAD+) catalytic subunit: Dtox_2350.
5) Orotate + 5-Phospho-alpha-D-ribose 1-diphosphate <=> Orotidine 5'-phosphate. Orotidine 5'-phosphate + Diphosphate <=> Orotate + 5-Phospho-alpha-D-ribose 1-diphosphate (R01870, EC 2.4.2.10). Catalysed by orotate phosphoribosyltransferase: Dtox_2348.
6) Orotidine 5'-phosphate => UMP. Orotidine 5'-phosphate <=> UMP + CO2 (R00965, EC 4.1.1.23). Catalysed by orotidine-5'-phosphate decarboxylase: Dtox_2349.

Reaction sequence 3 (genes listed for only part of it):
1) UDP => dUDP. Reaction R02018. No gene is listed for this step.
2) dUDP <=> dUTP. ATP + dUDP <=> ADP + dUTP (R02331, EC 2.7.4.6). Catalysed by nucleoside-diphosphate kinase: Dtox_0230.
3) dUTP => dUMP. dUTP + H2O <=> dUMP + Diphosphate (R02100, EC 3.6.1.23). Catalysed by dUTP diphosphatase: Dtox_1879, Dtox_3176, Dtox_3903.
4) dUMP => dTMP. dUMP + 5,10-Methylenetetrahydrofolate <=> Dihydrofolate + dTMP (R02101, EC 2.1.1.45). Catalysed by thymidylate synthase: Dtox_0188. Alternatively: 5,10-Methylenetetrahydrofolate + dUMP + NADPH + H+ <=> Tetrahydrofolate + dTMP + NADP+ (R06613, EC 2.1.1.148). Catalysed by thymidylate synthase (FAD): Dtox_1882, Dtox_3898.
5) dTMP => dTDP. ATP + dTMP <=> ADP + dTDP (R02094, EC 2.7.4.9). Catalysed by dTMP kinase: Dtox_0100.
6) dTDP <=> dTTP. ATP + dTDP <=> ADP + dTTP (R02093, EC 2.7.4.6). Catalysed by nucleoside-diphosphate kinase: Dtox_0230.

Further reactions:
Uracil => UMP. UMP + Diphosphate <=> Uracil + 5-Phospho-alpha-D-ribose 1-diphosphate (R00966, EC 2.4.2.9). Catalysed by uracil phosphoribosyltransferase: Dtox_3527; pyrimidine operon attenuation protein / uracil phosphoribosyltransferase: Dtox_2356.
UMP => Uridine. UMP + H2O <=> Uridine + Orthophosphate (R00963, EC 3.1.3.5). Catalysed by 5'/3'-nucleotidase: Dtox_1365.
Uridine => UMP. ATP + Uridine <=> ADP + UMP (R00964, EC 2.7.1.48). Catalysed by uridine kinase: Dtox_3162.
Uridine => UMP. UTP + Uridine <=> UDP + UMP (R00967). Catalysed by uridine kinase: Dtox_3162.
Uridine => UMP. GTP + Uridine <=> GDP + UMP (R00968, EC 2.7.1.48). Catalysed by uridine kinase: Dtox_3162.
Uridine => UMP. ITP + Uridine <=> IDP + UMP (R00970). Catalysed by uridine kinase: Dtox_3162.
Uridine <=> Uracil. Uridine + Orthophosphate <=> Uracil + alpha-D-Ribose 1-phosphate (R01876, EC 2.4.2.2). Catalysed by pyrimidine-nucleoside phosphorylase: Dtox_2054.
Uridine => UMP. dGTP + Uridine <=> dGDP + UMP (R01880). Catalysed by uridine kinase: Dtox_3162.
Uridine => UMP. dTTP + Uridine <=> dTDP + UMP (R02097). Catalysed by uridine kinase: Dtox_3162.
Uridine => UMP. dCTP + Uridine <=> dCDP + UMP (R02327). Catalysed by uridine kinase: Dtox_3162.
Uridine => UMP. dUTP + Uridine <=> dUDP + UMP (R02332). Catalysed by uridine kinase: Dtox_3162.
dUMP => dUDP. ATP + dUMP <=> ADP + dUDP (R02098, EC 2.7.4.9). Catalysed by dTMP kinase: Dtox_0100.
dUMP => Deoxyuridine. dUMP + H2O <=> Deoxyuridine + Orthophosphate (R02102, EC 3.1.3.5). Catalysed by 5'/3'-nucleotidase: Dtox_1365.
Deoxyuridine <=> Uracil. Deoxyuridine + Orthophosphate <=> Uracil + 2-Deoxy-D-ribose 1-phosphate (R02484, EC 2.4.2.2). Catalysed by pyrimidine-nucleoside phosphorylase: Dtox_2054.
dTMP => Thymidine. dTMP + H2O <=> Thymidine + Orthophosphate (R01569, EC 3.1.3.5). Catalysed by 5'/3'-nucleotidase: Dtox_1365.
Thymidine <=> Thymine + 2-Deoxy-D-ribose 1-phosphate. Thymidine + Orthophosphate <=> Thymine + 2-Deoxy-D-ribose 1-phosphate (R01570, EC 2.4.2.2). Catalysed by pyrimidine-nucleoside phosphorylase: Dtox_2054.
dTTP => dTMP. dTTP + H2O <=> dTMP + Diphosphate (R11323, EC 3.6.1.-). Catalysed by nucleoside triphosphate pyrophosphatase: Dtox_3341.
UTP => UMP. UTP + H2O <=> UMP + Diphosphate (R00662, EC 3.6.1.-). Catalysed by nucleoside triphosphate pyrophosphatase: Dtox_3341.
UTP => dUTP. UTP + Formate <=> dUTP + CO2 + H2O (R11635, EC 1.1.98.6). Catalysed by ribonucleoside-triphosphate reductase (formate): Dtox_1071, Dtox_1878, Dtox_3904.
CTP => CMP. CTP + H2O <=> CMP + Diphosphate (R00515, EC 3.6.1.-). Catalysed by nucleoside triphosphate pyrophosphatase: Dtox_3341.
Cytosine <=> Cytidine. Cytidine + Orthophosphate <=> Cytosine + alpha-D-Ribose 1-phosphate (R02296, EC 2.4.2.2). Catalysed by pyrimidine-nucleoside phosphorylase: Dtox_2054.
Cytidine => CMP. ATP + Cytidine <=> ADP + CMP (R00513, EC 2.7.1.48). Catalysed by uridine kinase: Dtox_3162.
CMP => Cytidine. CMP + H2O <=> Cytidine + Orthophosphate (R00511, EC 3.1.3.5). Catalysed by 5'/3'-nucleotidase: Dtox_1365.
Cytidine => CMP. UTP + Cytidine <=> UDP + CMP (R00516). Catalysed by uridine kinase: Dtox_3162.
CMP <=> CDP. ATP + CMP <=> ADP + CDP (R00512, EC 2.7.4.25). Catalysed by CMP/dCMP kinase: Dtox_2100.
dCDP <=> dCTP. ATP + dCDP <=> ADP + dCTP (R02326, EC 2.7.4.6). Catalysed by nucleoside-diphosphate kinase: Dtox_0230.
dCMP => dUMP. dCMP + H2O <=> dUMP + Ammonia (R01663, EC 3.5.4.12). Catalysed by dCMP deaminase: Dtox_4176.
dCMP => Deoxycytidine. dCMP + H2O <=> Deoxycytidine + Orthophosphate (R01664, EC 3.1.3.5). Catalysed by 5'/3'-nucleotidase: Dtox_1365.
dCMP <=> dCDP. ATP + dCMP <=> ADP + dCDP (R01665, EC 2.7.4.25). Catalysed by CMP/dCMP kinase: Dtox_2100.
2'-Deoxy-5-hydroxymethylcytidine-5'-diphosphate => 2'-Deoxy-5-hydroxymethylcytidine-5'-triphosphate. 2'-Deoxy-5-hydroxymethylcytidine-5'-diphosphate + ATP <=> 2'-Deoxy-5-hydroxymethylcytidine-5'-triphosphate + ADP (R00139, EC 2.7.4.6). Catalysed by nucleoside-diphosphate kinase: Dtox_0230.
Deoxycytidine => Deoxyuridine. Deoxycytidine + H2O <=> Deoxyuridine + Ammonia (R02485, EC 3.5.4.5). Catalysed by cytidine deaminase: Dtox_3067.
Cytidine => CMP. GTP + Cytidine <=> GDP + CMP (R00517, EC 2.7.1.48). Catalysed by uridine kinase: Dtox_3162.
Cytidine => CMP. dATP + Cytidine <=> dADP + CMP (R01548). Catalysed by uridine kinase: Dtox_3162.
Cytidine => Uridine. Cytidine + H2O <=> Uridine + Ammonia (R01878, EC 3.5.4.5). Catalysed by cytidine deaminase: Dtox_3067.
Cytidine => CMP. dGTP + Cytidine <=> dGDP + CMP (R02091). Catalysed by uridine kinase: Dtox_3162.
Cytidine => CMP. dCTP + Cytidine <=> dCDP + CMP (R02371). Catalysed by uridine kinase: Dtox_3162.
Cytidine => CMP. dUTP + Cytidine <=> dUDP + CMP (R02372). Catalysed by uridine kinase: Dtox_3162.
CTP => dCTP. CTP + Formate <=> dCTP + CO2 + H2O (R11636, EC 1.1.98.6). Catalysed by ribonucleoside-triphosphate reductase (formate): Dtox_1071, Dtox_1878, Dtox_3904.
2',3'-Cyclic UMP => 3'-UMP. 2',3'-Cyclic UMP + H2O <=> 3'-UMP (R03538, EC 3.1.4.16). Catalysed by 2',3'-cyclic-nucleotide 2'-phosphodiesterase: Dtox_3099.
3'-UMP => Uridine. 3'-UMP + H2O <=> Uridine + Orthophosphate (R01877, EC 3.1.3.6). Catalysed by 5'/3'-nucleotidase: Dtox_1365.
2',3'-Cyclic CMP => 3'-CMP. 2',3'-Cyclic CMP + H2O <=> 3'-CMP (R03929, EC 3.1.4.16). Catalysed by 2',3'-cyclic-nucleotide 2'-phosphodiesterase: Dtox_3099.
3'-CMP => Cytidine. 3'-CMP + H2O <=> Cytidine + Orthophosphate (R02370, EC 3.1.3.6). Catalysed by 5'/3'-nucleotidase: Dtox_1365.

This pathway is Pyrimidine metabolism - Desulfofarcimen acetoxidans.
KEGG pathway dae00240
Class: Metabolism > Nucleotide metabolism

Modules complete in this genome:
Pyrimidine ribonucleotide biosynthesis, UMP => UDP/UTP,CDP/CTP (M00052)
